A KEGG organism pathway
Organism: Talaromyces rugulosus (Eukaryotes > Fungi > Ascomycetes > Eurotiomycetes)
Derived from the reference map by orthology, which does not show that the pathway is active here.

## Reaction sequence 1
(1) L-Glutamate => L-Glutamyl 5-phosphate. ATP + L-Glutamate <=> ADP + L-Glutamyl 5-phosphate (R00239, EC 2.7.2.11). Catalysed by glutamate 5-kinase: TRUGW13939_06129.
(2) L-Glutamyl 5-phosphate => L-Glutamate 5-semialdehyde. L-Glutamate 5-semialdehyde + Orthophosphate + NADP+ <=> L-Glutamyl 5-phosphate + NADPH + H+ (R03313, EC 1.2.1.41). Catalysed by glutamate-5-semialdehyde dehydrogenase: TRUGW13939_06094.
(3) L-Glutamate 5-semialdehyde <=> (S)-1-Pyrroline-5-carboxylate. L-Glutamate 5-semialdehyde <=> (S)-1-Pyrroline-5-carboxylate + H2O (R03314). Non-enzymatic.
(4) (S)-1-Pyrroline-5-carboxylate <=> L-Proline. L-Proline + NADP+ <=> (S)-1-Pyrroline-5-carboxylate + NADPH + H+ (R01251, EC 1.5.1.2). Catalysed by pyrroline-5-carboxylate reductase: TRUGW13939_01368, TRUGW13939_07028.

## Reaction sequence 2
(1) L-Arginine => L-Ornithine. L-Arginine + H2O <=> L-Ornithine + Urea (R00551, EC 3.5.3.1). Catalysed by arginase: TRUGW13939_01032, TRUGW13939_03903.
(2) L-Ornithine => Putrescine. L-Ornithine <=> Putrescine + CO2 (R00670, EC 4.1.1.17). Catalysed by ornithine decarboxylase: TRUGW13939_09897.

## Reaction sequence 3 (genes listed for only part of it)
(1) L-Ornithine <=> L-Glutamate 5-semialdehyde. L-Ornithine + 2-Oxoglutarate <=> L-Glutamate 5-semialdehyde + L-Glutamate (R00667, EC 2.6.1.13). Catalysed by ornithine--oxo-acid transaminase: TRUGW13939_00676.
(2) L-Glutamate 5-semialdehyde <=> (S)-1-Pyrroline-5-carboxylate. L-Glutamate 5-semialdehyde <=> (S)-1-Pyrroline-5-carboxylate + H2O (R03314). Non-enzymatic.
(3) (S)-1-Pyrroline-5-carboxylate <=> L-Proline. L-Proline + NAD+ <=> (S)-1-Pyrroline-5-carboxylate + NADH + H+ (R01248, EC 1.5.1.2). Catalysed by pyrroline-5-carboxylate reductase: TRUGW13939_01368, TRUGW13939_07028. Alternatively: Reaction R01251 (TRUGW13939_01368, TRUGW13939_07028), as in step 4 of reaction sequence 1.
(4) L-Proline => (S)-1-Pyrroline-5-carboxylate. Reaction R01253. No gene is listed for this step.

## Reaction sequence 4 (genes listed for only part of it)
(1) L-Arginine => Agmatine. Reaction R00566. No gene is listed for this step.
(2) Agmatine => Putrescine. Reaction R01157. No gene is listed for this step.
(3) New starting compound: S-Adenosyl-L-methionine => S-Adenosylmethioninamine. S-Adenosyl-L-methionine + H+ <=> S-Adenosylmethioninamine + CO2 (R00178, EC 4.1.1.50). Catalysed by S-adenosylmethionine decarboxylase: TRUGW13939_08367.
(4) S-Adenosylmethioninamine + Putrescine => Spermidine. S-Adenosylmethioninamine + Putrescine <=> 5'-Methylthioadenosine + Spermidine (R01920, EC 2.5.1.16). Catalysed by spermidine synthase: TRUGW13939_09392.

## Reaction sequence 5 (genes listed for only part of it)
(1) Putrescine => N-Acetylputrescine. Reaction R01156. No gene is listed for this step.
(2) N-Acetylputrescine => N4-Acetylaminobutanal. N-Acetylputrescine + H2O + Oxygen <=> N4-Acetylaminobutanal + Ammonia + Hydrogen peroxide (R04025, EC 1.4.3.4). Catalysed by monoamine oxidase: TRUGW13939_10937, TRUGW13939_03565.
(3) N4-Acetylaminobutanal => 4-Acetamidobutanoate. N4-Acetylaminobutanal + NAD+ + H2O <=> 4-Acetamidobutanoate + NADH + H+ (R05050, EC 1.2.1.3). Catalysed by aldehyde dehydrogenase (NAD+): TRUGW13939_08615, TRUGW13939_00190, TRUGW13939_08802, TRUGW13939_09007, TRUGW13939_09390, TRUGW13939_09906, TRUGW13939_10261, TRUGW13939_02044, TRUGW13939_02051, TRUGW13939_11946, TRUGW13939_04436, TRUGW13939_04594.
(4) 4-Acetamidobutanoate => 4-Aminobutanoate. Reaction R01987. No gene is listed for this step.

## Further reactions
- L-Glutamate 5-semialdehyde => L-Glutamate. L-Glutamate 5-semialdehyde + NADP+ + H2O <=> L-Glutamate + NADPH + H+ (R13148, EC 1.2.1.88). Catalysed by 1-pyrroline-5-carboxylate dehydrogenase: TRUGW13939_01366, TRUGW13939_06537.
- 4-Guanidinobutanamide => 4-Guanidinobutanoate. 4-Guanidinobutanamide + H2O <=> 4-Guanidinobutanoate + Ammonia (R03180, EC 3.5.1.4). Catalysed by amidase: TRUGW13939_08211, TRUGW13939_09139, TRUGW13939_10899, TRUGW13939_03261, TRUGW13939_04290, TRUGW13939_06931.
- Agmatine => N-Carbamoylputrescine. Agmatine + H2O <=> N-Carbamoylputrescine + Ammonia (R01416, EC 3.5.3.12). Catalysed by agmatine deiminase: TRUGW13939_05933.
- 4-Aminobutyraldehyde => 4-Aminobutanoate. 4-Aminobutyraldehyde + NADP+ + H2O <=> 4-Aminobutanoate + NADPH + H+ (R01986, EC 1.2.1.3). Catalysed by aldehyde dehydrogenase (NAD+): TRUGW13939_08615, TRUGW13939_00190, TRUGW13939_08802, TRUGW13939_09007, TRUGW13939_09390, TRUGW13939_09906, TRUGW13939_10261, TRUGW13939_02044, TRUGW13939_02051, TRUGW13939_11946, TRUGW13939_04436, TRUGW13939_04594.
- 4-Aminobutyraldehyde => 4-Aminobutanoate. 4-Aminobutyraldehyde + NAD+ + H2O <=> 4-Aminobutanoate + NADH + H+ (R02549, EC 1.2.1.3). Catalysed by aldehyde dehydrogenase (NAD+): TRUGW13939_08615, TRUGW13939_00190, TRUGW13939_08802, TRUGW13939_09007, TRUGW13939_09390, TRUGW13939_09906, TRUGW13939_10261, TRUGW13939_02044, TRUGW13939_02051, TRUGW13939_11946, TRUGW13939_04436, TRUGW13939_04594.
- Spermidine => 4-Aminobutyraldehyde. Spermidine + Oxygen + H2O <=> 1,3-Diaminopropane + 4-Aminobutyraldehyde + Hydrogen peroxide (R01914, EC 1.5.3.14). Catalysed by polyamine oxidase: TRUGW13939_11896.
- Spermine => Spermidine. Spermine + Oxygen + H2O <=> Spermidine + 3-Aminopropanal + Hydrogen peroxide (R09076, EC 1.5.3.16). Catalysed by polyamine oxidase: TRUGW13939_11896.
- Creatinine => N-Methylhydantoin. Creatinine + H2O <=> N-Methylhydantoin + Ammonia (R02922, EC 3.5.4.21). Catalysed by cytosine/creatinine deaminase: TRUGW13939_00444.
- L-Glutamate 5-semialdehyde => L-Glutamate. L-Glutamate 5-semialdehyde + NAD+ + H2O <=> L-Glutamate + NADH + H+ (R00245, EC 1.2.1.88). Catalysed by 1-pyrroline-5-carboxylate dehydrogenase: TRUGW13939_01366, TRUGW13939_06537.
- (S)-1-Pyrroline-5-carboxylate => L-Glutamate. (S)-1-Pyrroline-5-carboxylate + NAD+ + 2 H2O <=> L-Glutamate + NADH + H+ (R00707, EC 1.2.1.88). Catalysed by 1-pyrroline-5-carboxylate dehydrogenase: TRUGW13939_01366, TRUGW13939_06537.
- L-Proline => Hydroxyproline. L-Proline + 2-Oxoglutarate + Oxygen <=> Hydroxyproline + Succinate + CO2 (R01252, EC 1.14.11.2). Catalysed by prolyl 4-hydroxylase: TRUGW13939_01780, TRUGW13939_03805.
- L-1-Pyrroline-3-hydroxy-5-carboxylate => Hydroxyproline. Hydroxyproline + NAD+ <=> L-1-Pyrroline-3-hydroxy-5-carboxylate + NADH + H+ (R03291, EC 1.5.1.2). Catalysed by pyrroline-5-carboxylate reductase: TRUGW13939_01368, TRUGW13939_07028.
- L-1-Pyrroline-3-hydroxy-5-carboxylate => Hydroxyproline. Hydroxyproline + NADP+ <=> L-1-Pyrroline-3-hydroxy-5-carboxylate + NADPH + H+ (R03293, EC 1.5.1.2). Catalysed by pyrroline-5-carboxylate reductase: TRUGW13939_01368, TRUGW13939_07028.
- L-4-Hydroxyglutamate semialdehyde => L-erythro-4-Hydroxyglutamate. L-erythro-4-Hydroxyglutamate + NADH + H+ <=> L-4-Hydroxyglutamate semialdehyde + NAD+ + H2O (R05051, EC 1.2.1.88). Catalysed by 1-pyrroline-5-carboxylate dehydrogenase: TRUGW13939_01366, TRUGW13939_06537.
- L-erythro-4-Hydroxyglutamate => (4R)-4-Hydroxy-2-oxoglutarate. L-erythro-4-Hydroxyglutamate + 2-Oxoglutarate <=> (4R)-4-Hydroxy-2-oxoglutarate + L-Glutamate (R05052, EC 2.6.1.1). Catalysed by aspartate aminotransferase, cytoplasmic: TRUGW13939_09576, TRUGW13939_01856, TRUGW13939_04169; aspartate aminotransferase, mitochondrial: TRUGW13939_02743.
- (4R)-4-Hydroxy-2-oxoglutarate => Glyoxylate + Pyruvate. (4R)-4-Hydroxy-2-oxoglutarate <=> Pyruvate + Glyoxylate (R00471, EC 4.1.3.16). Catalysed by 4-hydroxy-2-oxoglutarate aldolase: TRUGW13939_08086, TRUGW13939_08229, TRUGW13939_08539, TRUGW13939_09259, TRUGW13939_01370, TRUGW13939_10146, TRUGW13939_02223, TRUGW13939_02289, TRUGW13939_03930, TRUGW13939_04239, TRUGW13939_07477.
- L-1-Pyrroline-3-hydroxy-5-carboxylate => L-erythro-4-Hydroxyglutamate. L-1-Pyrroline-3-hydroxy-5-carboxylate + NAD+ + 2 H2O <=> L-erythro-4-Hydroxyglutamate + NADH + H+ (R04444, EC 1.2.1.88). Catalysed by 1-pyrroline-5-carboxylate dehydrogenase: TRUGW13939_01366, TRUGW13939_06537.
- L-1-Pyrroline-3-hydroxy-5-carboxylate => L-erythro-4-Hydroxyglutamate. L-1-Pyrroline-3-hydroxy-5-carboxylate + NADP+ + 2 H2O <=> L-erythro-4-Hydroxyglutamate + NADPH + H+ (R04445, EC 1.2.1.88). Catalysed by 1-pyrroline-5-carboxylate dehydrogenase: TRUGW13939_01366, TRUGW13939_06537.
- D-Proline => 1-Pyrroline-2-carboxylate. D-Proline + Oxygen <=> 1-Pyrroline-2-carboxylate + Hydrogen peroxide (R02894, EC 1.4.3.3). Catalysed by D-amino-acid oxidase: TRUGW13939_08536, TRUGW13939_00347, TRUGW13939_10389, TRUGW13939_01718, TRUGW13939_02197, TRUGW13939_10897, TRUGW13939_11803, TRUGW13939_05182.
- Peptide => L-Proline. Peptide + H2O <=> L-Proline + Peptide (R00135, EC 3.4.11.5). Catalysed by proline iminopeptidase: TRUGW13939_03141, TRUGW13939_06014, TRUGW13939_07126.

## Other genes on the map
- TRUGW13939_06297: uncharacterized protein [K25365; EC 3.5.3.7, 3.5.3.10]
- TRUGW13939_02587: uncharacterized protein [K25365; EC 3.5.3.7, 3.5.3.10]

Name of this pathway: Arginine and proline metabolism - Talaromyces rugulosus
KEGG pathway trg00330
Class: Metabolism > Amino acid metabolism

## Modules complete in this genome
- Polyamine biosynthesis, arginine => ornithine => putrescine (M00134)
- Proline biosynthesis, glutamate => proline (M00015)
